Cellular respiration > oxidative phosphorylation > cytochrome c
Lotus japonicus, MapMan bin assignment (PLAZA 5.0)

Identifier: 2.4.4
Parent bin: Cellular respiration > oxidative phosphorylation
Child terms with annotated genes: Cellular respiration > oxidative phosphorylation > cytochrome c > cytochrome c protein (3); Cellular respiration > oxidative phosphorylation > cytochrome c > CCM cytochrome c maturation system (system I) (8)

Cellular respiration > oxidative phosphorylation > cytochrome c > cytochrome c protein (3):
Lj1g0024316 Lj6g0004907 LjContig00222g0018716

Cellular respiration > oxidative phosphorylation > cytochrome c > CCM cytochrome c maturation system (system I) (8):
- Lj3g0012819
- Lj3g0017048
- Lj4g0016734
- Lj5g0023723
- LjContig00315g0021149
- LjContig00315g0023372
- LjContig00315g0024501
- LjContig00439g0010231
